One subsystem of EMBL GEMs Streptomyces noursei ATCC 11455, a genome-scale metabolic model of Streptomyces noursei ATCC 11455: 13 reactions and 24 genes.
The model file names no subsystems; reactions are grouped by the subsystem or pathway that their identifiers have in BiGG, VMH, KEGG or MetaCyc, so a group may be only a fragment of its pathway.

reaction | equation | compartment | EC | gene rule | PMID
Aspartate kinase | L-Aspartate + ATP <-> 4-Phospho-L-aspartate + ADP | cytosol | 2.7.2.4 | WP_067343220.1 or WP_067348678.1 or WP_079142291.1 | -
Aspartate-semialdehyde dehydrogenase | L-Aspartate 4-semialdehyde + NADP+ + Phosphate <-> 4-Phospho-L-aspartate + H+ + NADPH | cytosol | 1.2.1.11 | WP_067343222.1 or WP_067348676.1 or WP_067351551.1 | -
L-allo-threonine dehydrogenase | L-Allo-threonine + NADP+ <-> L-2-Amino-3-oxobutanoate + H+ + NADPH | cytosol | 1.1.1.381 | WP_067345856.1 or WP_067349760.1 | -
Homoserine dehydrogenase (NADPH) | L-Homoserine + NADP+ <-> L-Aspartate 4-semialdehyde + H+ + NADPH | cytosol | 1.1.1.3 | WP_067343220.1 or WP_067346932.1 | -
Dihydrodipicolinate synthase | L-Aspartate 4-semialdehyde + Pyruvate -> 2,3-Dihydrodipicolinate + H+ + 2 H2O | cytosol | - | dapA or WP_067352310.1 or WP_067355281.1 | -
Dihydrodipicolinate reductase (NADPH) | 2,3-Dihydrodipicolinate + H+ + NADPH -> NADP+ + 2,3,4,5-Tetrahydrodipicolinate | cytosol | 1.3.1.26 | WP_067346481.1 | -
Tetrahydrodipicolinate succinylase | H2O + Succinyl-CoA + 2,3,4,5-Tetrahydrodipicolinate -> CoA + N-Succinyl-2-L-amino-6-oxoheptanedioate | cytosol | 2.3.1.117 | WP_067352935.1 | -
Succinyldiaminopimelate transaminase | 2-Oxoglutarate + N-Succinyl-LL-2,6-diaminoheptanedioate <-> L-Glutamate + N-Succinyl-2-L-amino-6-oxoheptanedioate | cytosol | 2.6.1.17 | WP_067358581.1 or WP_079142647.1 | -
Homoserine kinase | ATP + L-Homoserine -> ADP + H+ + O-Phospho-L-homoserine | cytosol | 2.7.1.39 | thrB | -
Threonine synthase | H2O + O-Phospho-L-homoserine -> Phosphate + L-Threonine | cytosol | 4.2.3.1 | thrC or WP_067348004.1 | -
Succinyl-diaminopimelate desuccinylase | H2O + N-Succinyl-LL-2,6-diaminoheptanedioate -> LL-2,6-Diaminoheptanedioate + Succinate | cytosol | 3.5.1.18 | WP_067347203.1 | -
Diaminopimelate epimerase | LL-2,6-Diaminoheptanedioate <-> Meso-2,6-Diaminoheptanedioate | cytosol | 5.1.1.7 | WP_067346402.1 | -
Diaminopimelate decarboxylase | Meso-2,6-Diaminoheptanedioate + H+ -> CO2 + L-Lysine | cytosol | 4.1.1.20 | WP_067344071.1 or WP_067346933.1 or WP_067350705.1 | -

Subsystem: Threonine and Lysine Metabolism